AGORA2 Clostridium citroniae WAL 17108: Propanoate metabolism
Organism: Clostridium citroniae WAL 17108
8 reactions and 20 genes.

reaction | equation | compartment | EC | gene rule | PMID
2HBO: 2-Hydroxybutyrate:NAD+ Oxidoreductase | 2-Hydroxybutyrate + NAD+ ⇌ 2-Oxobutanoate + H+ + NADH | cytosol | 1.1.1.27 | g.27477.CDS.4610 | -
OBTFL: 2-Oxobutanoate formate lyase | 2-Oxobutanoate + CoA → Formate + Propanoyl-CoA | cytosol | 2.3.1.54 | g.27477.CDS.4175 or g.27477.CDS.4187 or g.27477.CDS.59 or g.27477.CDS.247 or g.27477.CDS.5134 | -
PTA2: Phosphate acetyltransferase | phosphate + Propanoyl-CoA → CoA + Propanoyl phosphate | cytosol | 2.3.1.8 | g.27477.CDS.5584 or g.27477.CDS.3527 or g.27477.CDS.2743 | -
PPAKr: Propionate kinase | ADP + Propanoyl phosphate ⇌ ATP + Propionate | cytosol | 2.7.2.1 | g.27477.CDS.5725 or g.27477.CDS.6087 | -
PYRCT: S 2 Methyl 3 oxopropanoyl CoA pyruvate carboxyltransferase | (S)-methylmalonyl-CoA(5-) + Pyruvate ⇌ Oxaloacetate + Propanoyl-CoA | cytosol | - | g.27477.CDS.250 | -
MALCOAPYRCT: Malonyl CoA pyruvate carboxytransferase | Malonyl-CoA + Pyruvate ⇌ Acetyl-CoA + Oxaloacetate | cytosol | - | g.27477.CDS.250 | -
AACOAT: Acetoacetyl Coenzyme A:Acetate Coa-Transferase | Acetoacetate + ATP + CoA → Acetoacetyl-CoA + AMP + Diphosphate | cytosol | 6.2.1.16 | (g.27477.CDS.6061 or g.27477.CDS.1620 or g.27477.CDS.2584 or g.27477.CDS.2570 or g.27477.CDS.3366 or g.27477.CDS.2877 or g.27477.CDS.4567) and unknown gene | -
MMSAD5: 3-Oxopropanoate:NADP+ oxidoreductase (decarboxylating, CoA-acetylating) | CoA + 3-oxopropanoate + NADP+ ⇌ H+ + Malonyl-CoA + NADPH | cytosol | - | g.27477.CDS.346 | -

Genes: g.27477.CDS.4610, g.27477.CDS.6061, g.27477.CDS.1620, g.27477.CDS.2584, g.27477.CDS.2570, g.27477.CDS.3366, g.27477.CDS.2877, g.27477.CDS.4567, g.27477.CDS.250, g.27477.CDS.346, g.27477.CDS.4175, g.27477.CDS.4187, g.27477.CDS.59, g.27477.CDS.247, g.27477.CDS.5134, g.27477.CDS.5725, g.27477.CDS.6087, g.27477.CDS.5584, g.27477.CDS.3527, g.27477.CDS.2743